Thiamine diphosphate biosynthesis in Pontibacillus yanchengensis Y32

Class: Cofactor biosynthesis. Proteins placed by automatic annotation (unreviewed entries).

Sub-pathway: 4-methyl-5-(2-phosphoethyl)-thiazole from 5-(2-hydroxyethyl)-4-methylthiazole
Step 1 of 1: hydroxyethylthiazole kinase (EC 2.7.1.50). Genes: thiM (N782_03660, A0A0A2TNH4)
  5-(2-hydroxyethyl)-4-methylthiazole + ATP = 4-methyl-5-(2-phosphooxyethyl)-thiazole + ADP + H(+) [RHEA:24212]

Sub-pathway: thiamine phosphate from 4-amino-2-methyl-5-diphosphomethylpyrimidine and 4-methyl-5-(2-phosphoethyl)-thiazole
Step 1 of 1: thiamine phosphate synthase (EC 2.5.1.3). Genes: thiE (N782_03655, A0A0A2T5X8)
  2-(2-carboxy-4-methylthiazol-5-yl)ethyl phosphate + 4-amino-2-methyl-5-(diphosphooxymethyl)pyrimidine + 2 H(+) = thiamine phosphate + CO2 + diphosphate [RHEA:47848]
  2-[(2R,5Z)-2-carboxy-4-methylthiazol-5(2H)-ylidene]ethyl phosphate + 4-amino-2-methyl-5-(diphosphooxymethyl)pyrimidine + 2 H(+) = thiamine phosphate + CO2 + diphosphate [RHEA:47844]
  4-methyl-5-(2-phosphooxyethyl)-thiazole + 4-amino-2-methyl-5-(diphosphooxymethyl)pyrimidine + H(+) = thiamine phosphate + diphosphate [RHEA:22328]

Not placed at a step:
Member: tRNA uracil 4-sulfurtransferase (EC 2.8.1.4). Genes: thiI (N782_03220, A0A0A2TGT7)
  [ThiI sulfur-carrier protein]-S-sulfanyl-L-cysteine + a uridine in tRNA + 2 reduced [2Fe-2S]-[ferredoxin] + ATP + H(+) = [ThiI sulfur-carrier protein]-L-cysteine + a 4-thiouridine in tRNA + 2 oxidized [2Fe-2S]-[ferredoxin] + AMP + diphosphate [RHEA:24176]
  [ThiS sulfur-carrier protein]-C-terminal Gly-Gly-AMP + S-sulfanyl-L-cysteinyl-[cysteine desulfurase] + AH2 = [ThiS sulfur-carrier protein]-C-terminal-Gly-aminoethanethioate + L-cysteinyl-[cysteine desulfurase] + A + AMP + 2 H(+) [RHEA:43340]
Member: thiazole synthase (EC 2.8.1.10). Genes: thiG (N782_02570, A0A0A2T987)
  [ThiS sulfur-carrier protein]-C-terminal-Gly-aminoethanethioate + 2-iminoacetate + 1-deoxy-D-xylulose 5-phosphate = [ThiS sulfur-carrier protein]-C-terminal Gly-Gly + 2-[(2R,5Z)-2-carboxy-4-methylthiazol-5(2H)-ylidene]ethyl phosphate + 2 H2O + H(+) [RHEA:26297]
Member: aminopyrimidine aminohydrolase (EC 3.5.99.2). Genes: N782_03665 (A0A0A2T9Y2)
  4-amino-5-aminomethyl-2-methylpyrimidine + H2O = 4-amino-5-hydroxymethyl-2-methylpyrimidine + NH4(+) [RHEA:31799]
  thiamine + H2O = 5-(2-hydroxyethyl)-4-methylthiazole + 4-amino-5-hydroxymethyl-2-methylpyrimidine + H(+) [RHEA:17509]
